Protein translocation > chloroplast > thylakoid membrane SRP insertion system > SRP43-SRP54 transit complex > component cpSRP54
Cenchrus purpureus, MapMan bin assignment (PLAZA 5.0)

Identifier: 23.1.7.3.2
Parent bin: Protein translocation > chloroplast > thylakoid membrane SRP insertion system > SRP43-SRP54 transit complex

Genes assigned to this bin (4):
GWHGAORA005433, GWHGAORA040156, GWHGAORA005434, GWHGAORA040155
